# Protein homeostasis > proteolysis > metallopeptidase activities > aminopeptidase activities > M20-class IAA-amino acid hydrolase

Organism: Calamus simplicifolius
Source: MapMan bin assignment (PLAZA 5.0)

Genes assigned to this bin (11):
CALSI_Maker00030746, CALSI_Maker00024263, CALSI_Maker00000246, CALSI_Maker00029448, CALSI_Maker00011314, CALSI_Maker00032402, CALSI_Maker00014743, CALSI_Maker00025803, CALSI_Maker00025208, CALSI_Maker00018638, CALSI_Maker00024939

Identifier: 19.4.5.6.6
Parent bin: Protein homeostasis > proteolysis > metallopeptidase activities > aminopeptidase activities
